Tryptophan metabolism - Limnospira platensis
KEGG pathway arp00380
Organism: Limnospira platensis (Prokaryotes > Bacteria > Cyanobacteriota > Limnospira)
Genes are placed on KEGG's reference pathway by orthology. The organism may not use every step.
Class: Metabolism > Amino acid metabolism

[Reactions]
  L-Formylkynurenine => L-Kynurenine. L-Formylkynurenine + H2O <=> Formate + L-Kynurenine (R01959, EC 3.5.1.9). Catalysed by arylformamidase: NIES39_A01570.
  Indole-3-acetaldehyde => Indole-3-acetate. Indole-3-acetaldehyde + NAD+ + H2O <=> Indole-3-acetate + NADH + H+ (R02678, EC 1.2.1.3). Catalysed by aldehyde dehydrogenase (NAD+): NIES39_A06340.
  Formylanthranilate => Anthranilate. Formylanthranilate + H2O <=> Formate + Anthranilate (R00988, EC 3.5.1.9). Catalysed by arylformamidase: NIES39_A01570.
  2-Oxoadipate => Glutaryl-CoA. 2-Oxoadipate + CoA + NAD+ <=> Glutaryl-CoA + CO2 + NADH + H+ (R01933, EC 1.2.1.-). Catalysed by dihydrolipoyl dehydrogenase: lpdA (NIES39_C03380).
  Acetoacetyl-CoA => Acetyl-CoA. 2 Acetyl-CoA <=> CoA + Acetoacetyl-CoA (R00238, EC 2.3.1.9). Catalysed by acetyl-CoA C-acetyltransferase: NIES39_L00350.
  5-Hydroxy-N-formylkynurenine => 5-Hydroxykynurenine. 5-Hydroxy-N-formylkynurenine + H2O <=> 5-Hydroxykynurenine + Formate (R04911, EC 3.5.1.9). Catalysed by arylformamidase: NIES39_A01570.
  5-Hydroxyindoleacetaldehyde => 5-Hydroxyindoleacetate. 5-Hydroxyindoleacetaldehyde + NAD+ + H2O <=> 5-Hydroxyindoleacetate + H+ + NADH (R04903, EC 1.2.1.3). Catalysed by aldehyde dehydrogenase (NAD+): NIES39_A06340.

[Compounds on the reference map, across all species]
Acetyl-CoA; L-Tryptophan; Anthranilate; 2-Oxoadipate; L-Kynurenine; Indolepyruvate; Acetoacetyl-CoA; Tryptamine; Indole; Glutaryl-CoA; 3-Hydroxyanthranilate; Indole-3-acetaldehyde; 5-Hydroxy-L-tryptophan; Serotonin; Crotonoyl-CoA; Indole-3-acetate; Indole-3-ethanol; N-Acetylserotonin; 7,8-Dihydroxykynurenate; (S)-3-Hydroxybutanoyl-CoA; 7,8-Dihydro-7,8-dihydroxykynurenate; 4-(2-Aminophenyl)-2,4-dioxobutanoate; Melatonin; 4-Hydroxy-2-quinolinecarboxylic acid; 2-Aminophenol; 2-Aminophenoxazin-3-one; N-Acetylisatin; 2-Aminomuconate; N-Acetylindoxyl; Xanthurenic acid; (Indol-3-yl)acetamide; L-Formylkynurenine; 2,3-Dihydroxyindole; Indole-3-acetaldehyde oxime; 3-Indoleacetonitrile; 3-Hydroxy-L-kynurenine; (Indol-3-yl)glycolaldehyde; gamma-Oxalocrotonate; 2-Formylaminobenzaldehyde; Quinolinate; 2-Aminomuconate semialdehyde; 2-Amino-3-carboxymuconate semialdehyde; 5-Hydroxyindoleacetaldehyde; 5-Hydroxyindoleacetate; 3-Hydroxykynurenamine; 4,8-Dihydroxyquinoline; 5-Hydroxykynurenamine; 4,6-Dihydroxyquinoline; Cinnavalininate; 5-(3'-Carboxy-3'-oxopropenyl)-4,6-dihydroxypicolinate; Formyl-N-acetyl-5-methoxykynurenamine; 6-Hydroxymelatonin; 3-Methylindolepyruvate; 4-(2-Amino-3-hydroxyphenyl)-2,4-dioxobutanoate; 5-Hydroxyindolepyruvate; Formyl-5-hydroxykynurenamine; 5-Hydroxy-N-formylkynurenine; 5-Hydroxykynurenine; 4-(2-Amino-5-hydroxyphenyl)-2,4-dioxobutanoate; Formylanthranilate; 5-(2'-Formylethyl)-4,6-dihydroxypicolinate; 5-(2'-Carboxyethyl)-4,6-dihydroxypicolinate; 5-(3'-Carboxy-3'-oxopropyl)-4,6-dihydroxypicolinate; Indoxyl; 5-Methoxytryptamine; 5-Methoxyindoleacetate; 6-Hydroxykynurenate; 8-Methoxykynurenate; 3-Methoxyanthranilate; 5-Hydroxyindoleacetylglycine; 3-Methyldioxyindole; 2-Formaminobenzoylacetate; Glucobrassicin; N-Methylserotonin; N-Methyltryptamine; Skatole; Picolinic acid; Indolylmethylthiohydroximate; Indolylmethyl-desulfoglucosinolate; S-(Indolylmethylthiohydroximoyl)-L-cysteine; N-Hydroxyl-tryptamine; (R)-(Indol-3-yl)lactate; 2-Oxoindole-3-acetate

[Related pathways]
  Glycolysis / Gluconeogenesis; Benzoate degradation; Phenylalanine, tyrosine and tryptophan biosynthesis; Aminobenzoate degradation; Nicotinate and nicotinamide metabolism
